Organism: Medicago truncatula
Source: MapMan bin assignment (PLAZA 5.0)

Genes assigned to this bin (1):
- Medtr8g101950

MapMan bin: Protein homeostasis > proteolysis > metallopeptidase activities > M16 families > peptidase (PQQL-like)
Identifier: 19.4.5.4.1
Parent bin: Protein homeostasis > proteolysis > metallopeptidase activities > M16 families
